Organism: Fuerstiella marisgermanici NH11, genome GCF_001983935.1 (Planctomycetota); 6 of 9 orthologous groups of one pathway present.

- NadB, Aspartate oxidase (COG0029; EC 1.4.3.16): Fuma_RS20500 (WP_077025761.1, 543 aa)
  L-aspartate + O2 = iminosuccinate + H2O2
- NadA, Quinolinate synthase (COG0379; EC 2.5.1.72): Fuma_RS04440 (WP_077023080.1, 329 aa)
  iminosuccinate + dihydroxyacetone phosphate = quinolinate + phosphate + 2 H2O + H(+)
- NadC, Nicotinate-nucleotide pyrophosphorylase (COG0157; EC 2.4.2.19): Fuma_RS01885 (WP_077022635.1, 301 aa)
  nicotinate beta-D-ribonucleotide + CO2 + diphosphate = quinolinate + 5-phospho-alpha-D-ribose 1-diphosphate + 2 H(+)
- NadD, Nicotinate mononucleotide adenylyltransferase (COG1057; EC 2.7.7.18): Fuma_RS06315 (WP_077023389.1, 209 aa), Fuma_RS17715 (WP_077025300.1, 203 aa)
  nicotinate beta-D-ribonucleotide + ATP + H(+) = deamido-NAD(+) + diphosphate
- NadE, NAD+ synthase (COG0171; EC 6.3.1.5): Fuma_RS16305 (WP_077025063.1, 654 aa)
  deamido-NAD(+) + NH4(+) + ATP = AMP + diphosphate + NAD(+) + H(+)
- PncC, Nicotinamide mononucleotide deamidase (COG1546; EC 3.5.1.42): Fuma_RS06310 (WP_077023388.1, 177 aa)
  beta-nicotinamide D-ribonucleotide + H2O = nicotinate beta-D-ribonucleotide + NH4(+)
Not found in this genome: PncB (COG1488), NadR (COG1056), NadR3 (COG3172)

Pathway or system: NAD biosynthesis.
